One subsystem of EMBL GEMs Chlorobaculum limnaeum DSM 1677, a genome-scale metabolic model of Chlorobaculum limnaeum DSM 1677: 6 reactions and 4 genes.
The model file names no subsystems; reactions are grouped by the subsystem or pathway that their identifiers have in BiGG, VMH, KEGG or MetaCyc, so a group may be only a fragment of its pathway.

reaction | equation | compartment | EC | gene rule | PMID
Dihydroxy acid dehydratase  2 3 dihydroxy 3 methylpentanoate | (R)-2,3-Dihydroxy-3-methylpentanoate => H2O + R 2 Oxo 3 methylpentanoate | cytosol | - | WP_069811536.1 | -
Isoleucine dehydrogenase | H2O + L-Isoleucine + NAD+ <=> H+ + NADH + Ammonium + R 2 Oxo 3 methylpentanoate | cytosol | 1.4.1.20, 1.4.1.9 | - | -
Imidazole glycerol 3 phosphate synthase | L-Glutamine + 5-[(5-phospho-1-deoxyribulos-1-ylamino)methylideneamino]-1-(5-phosphoribosyl)imidazole-4-carboxamide => 5-Amino-1-(5-Phospho-D-ribosyl)imidazole-4-carboxamide + D-erythro-1-(Imidazol-4-yl)glycerol 3-phosphate + L-Glutamate + 2 H+ | cytosol | 2.4.2.-, 4.1.3.-, 4.3.2. | WP_069808928.1 | -
Histidinol phosphate transaminase | L-Glutamate + 3-(Imidazol-4-yl)-2-oxopropyl phosphate => 2-Oxoglutarate + H+ + L-Histidinol phosphate | cytosol | 2.6.1.9 | WP_069811424.1 | -
O succinylhomoserine lyase  methanethiol | O-Succinyl-L-homoserine + Methanethiol => H+ + L-Methionine + Succinate | cytosol | 4.2.99.9 | - | -
Tryptophanase  L cysteine | L-Cysteine + H2O => H+ + Hydrogen sulfide + Ammonium + Pyruvate | cytosol | 4.4.1.1, 4.4.1.28, 4.4.1.8 | WP_069810121.1 | -

Subsystem: Amino acids and related molecules